Isopentenyl diphosphate biosynthesis via DXP pathway in Paramesorhizobium deserti

Class: Isoprenoid biosynthesis. Proteins placed by automatic annotation (unreviewed entries).

Sub-pathway: isopentenyl diphosphate from 1-deoxy-D-xylulose 5-phosphate
Step 3 of 6: 4-(cytidine 5'-diphospho)-2-C-methyl-D-erythritol kinase (EC 2.7.1.148). Genes: ispE (ATN84_01025, A0A135HYX4)
  4-CDP-2-C-methyl-D-erythritol + ATP = 4-CDP-2-C-methyl-D-erythritol 2-phosphate + ADP + H(+) [RHEA:18437]
Step 4 of 6: 2-C-methyl-D-erythritol 2,4-cyclodiphosphate synthase (EC 4.6.1.12); 2-C-methyl-D-erythritol 4-phosphate cytidylyltransferase (EC 2.7.7.60). Genes: ispDF (ATN84_08035, A0A135HVX2)
  4-CDP-2-C-methyl-D-erythritol 2-phosphate = 2-C-methyl-D-erythritol 2,4-cyclic diphosphate + CMP [RHEA:23864]
  2-C-methyl-D-erythritol 4-phosphate + CTP + H(+) = 4-CDP-2-C-methyl-D-erythritol + diphosphate [RHEA:13429]
Step 5 of 6: (E)-4-hydroxy-3-methylbut-2-enyl-diphosphate synthase (flavodoxin) (EC 1.17.7.3). Genes: ispG (ATN84_15530, A0A135HTF4)
  (2E)-4-hydroxy-3-methylbut-2-enyl diphosphate + oxidized [flavodoxin] + H2O + 2 H(+) = 2-C-methyl-D-erythritol 2,4-cyclic diphosphate + reduced [flavodoxin] [RHEA:43604]
Step 6 of 6: 4-hydroxy-3-methylbut-2-enyl diphosphate reductase (EC 1.17.7.4). Genes: ispH (ATN84_00760, A0A135HYW1)
  dimethylallyl diphosphate + 2 oxidized [2Fe-2S]-[ferredoxin] + H2O = (2E)-4-hydroxy-3-methylbut-2-enyl diphosphate + 2 reduced [2Fe-2S]-[ferredoxin] + 2 H(+) [RHEA:24825]
  isopentenyl diphosphate + 2 oxidized [2Fe-2S]-[ferredoxin] + H2O = (2E)-4-hydroxy-3-methylbut-2-enyl diphosphate + 2 reduced [2Fe-2S]-[ferredoxin] + 2 H(+) [RHEA:24488]
